Catabolism of salicylate esters (SalAR Operon activation) (SMP0646737)

Organism: Odoribacter splanchnicus DSM 20712
Category: Metabolite Pathway / Metabolic
Propagated by homology from SMP0290493

Description:
The salAR operon in Acinetobacter sp. strain ADP1 is a sophisticated regulatory unit that plays a crucial role in the catabolism of salicylate, a compound that can originate from sources such as ethyl salicylate. When the concentration of salicylate in the environment reaches a high level, it acts as an inducer for the regulatory protein SalR. Upon its activation, SalR binds to the promoter region of the salAR operon, initiating the transcription of its genes. This process primarily enhances the expression of salA, which encodes salicylate hydroxylase. This enzyme catalyzes the conversion of salicylate into catechol, an important metabolic intermediate. Once produced, catechol is further processed by the catBCIJFD operon, which is integral to the subsequent degradation pathway. This operon facilitates the transformation of catechol into 3-Oxoadipate , which is then broken down into succinate. Succinate is a pivotal component that enters the tricarboxylic acid (TCA) cycle, thereby contributing to the organism’s energy production. Through this metabolic route, Acinetobacter sp. strain ADP1 not only efficiently utilizes salicylate and its derivatives as carbon sources but also integrates the breakdown products into its broader energy-generating pathways. This seamless transition from salicylate to catechol and subsequently to succinate underscores the intricacy and efficiency of metabolic regulation in responses to environmental cues, illustrating the organism's ability to adapt to diverse substrates and optimize its energy yield.

Compounds and other labels in the diagram:
Catechol; NAD; NADH; Promoter; Salicylic acid